Organism: Homo sapiens
Evidence: text mining, prediction, high-throughput screens or automatic expansion of pathway diagrams; not curated as such by hand

Text-mined or predicted regulation:
- GLI2 (Transcription activator GLI2) represses transcription of [this gene product] [TFactS, DoRothEA confidence D; PMID 14691458]
- RUNX1 (Runt-related transcription factor 1) regulates transcription of [this gene product] [PAZAR, DoRothEA confidence D; PMID 20019798]
- Transcription factors without a cited paper, each regulates transcription of [this gene product]: ATF3, NR5A2, SMAD3 [ARACNe-GTEx, ReMap, DoRothEA confidence C]; BATF, IRF4 [ENCODE-distal]; CDX2, CEBPB, ELF3, ESRRA, FOSL2, FOXM1, GATA4, GATA6, HES1, HNF1B, KLF6, MNT, NCOA1, NCOA3, NR1H2, SIX2, SRF, STAT5B, TCF4, TCF7L2, TEAD1, ZNF217 [ReMap, DoRothEA confidence D]; CEBPA, CTCF, E2F1, EGR1, ETS1, FOXA1, GATA2, MITF, TFAP2C [PAZAR, DoRothEA confidence D]; GATA3 [PAZAR, ReMap, DoRothEA confidence B]; SOX9 [HOCOMOCO, ReMap, DoRothEA confidence C]; SPI1 [ENCODE-distal, PAZAR, DoRothEA confidence D]

Target: SYTL2
Identifier: Q9HCH5
Protein name: Synaptotagmin-like protein 2